A KEGG organism pathway
Organism: Phytobacter ursingii (Prokaryotes > Bacteria > Enterobacteria > Phytobacter)
Derived from the reference map by orthology, which does not show that the pathway is active here.

Genes:
  AB182_27540: peptidylprolyl isomerase [K03767; EC 5.2.1.8]

This pathway is Viral life cycle - HIV-1 - Phytobacter ursingii.
KEGG pathway kin03250
Class: Genetic Information Processing > Information processing in viruses
